Pathway: Glycerolipid metabolism - Mycolicibacterium phlei
KEGG pathway mphl00561
Organism: Mycolicibacterium phlei (Prokaryotes > Bacteria > Actinomycetota > Mycolicibacterium)
Genes are placed on KEGG's reference pathway by orthology. The organism may not use every step.
Class: Metabolism > Lipid metabolism

[Reactions]
- sn-Glycerol 3-phosphate => 1-Acyl-sn-glycerol 3-phosphate. sn-Glycerol 3-phosphate + Acyl-CoA <=> 1-Acyl-sn-glycerol 3-phosphate + CoA (R00851, EC 2.3.1.15). Catalysed by glycerol-3-phosphate O-acyltransferase: plsB (MPHLCCUG_03647).
- 1-Acyl-sn-glycerol 3-phosphate => Phosphatidate. Phosphatidate + CoA <=> 1-Acyl-sn-glycerol 3-phosphate + Acyl-CoA (R02241, EC 2.3.1.51). Catalysed by 1-acyl-sn-glycerol-3-phosphate acyltransferase: plsC_3 (MPHLCCUG_03312).
- 1,2-Diacyl-sn-glycerol => Triacylglycerol. Triacylglycerol + CoA <=> 1,2-Diacyl-sn-glycerol + Acyl-CoA (R02251, EC 2.3.1.20). Catalysed by wax synthase / diacylglycerol O-acyltransferase: MPHLCCUG_03362, tgs2 (MPHLCCUG_05041), tgs1 (MPHLCCUG_04333), MPHLCCUG_04885, MPHLCCUG_03649, tgs3 (MPHLCCUG_01659), MPHLCCUG_03791, MPHLCCUG_01056; diacylglycerol O-acyltransferase / trehalose O-mycolyltransferase / mycolyltransferase Ag85: fbpB_2 (MPHLCCUG_01766), fbpB_3 (MPHLCCUG_04293), fbpC_1 (MPHLCCUG_00201), fbpB_1 (MPHLCCUG_00202), fbpC_3 (MPHLCCUG_02396).
- 1-Acylglycerol => Glycerol. 1-Acylglycerol + H2O <=> Glycerol + Fatty acid (R01351, EC 3.1.1.23). Catalysed by acylglycerol lipase: ytpA (MPHLCCUG_00115).
- sn-Glycerol 3-phosphate => Glycerol. sn-Glycerol 3-phosphate + H2O <=> Glycerol + Orthophosphate (R00841, EC 3.1.3.21). Catalysed by glycerol-1-phosphatase: yutF (MPHLCCUG_02270).
- Glycerol => sn-Glycerol 3-phosphate. ATP + Glycerol <=> ADP + sn-Glycerol 3-phosphate (R00847, EC 2.7.1.30). Catalysed by glycerol kinase: glpK_3 (MPHLCCUG_04308), glpK_1 (MPHLCCUG_00360), glpK_2 (MPHLCCUG_03570).
- 1,2-Diacyl-sn-glycerol => Phosphatidate. ATP + 1,2-Diacyl-sn-glycerol <=> ADP + Phosphatidate (R02240, EC 2.7.1.107). Catalysed by diacylglycerol kinase (ATP): dagK (MPHLCCUG_03400).
- D-Glyceraldehyde <=> D-Glycerate. D-Glyceraldehyde + NAD+ + H2O <=> D-Glycerate + NADH + H+ (R01752, EC 1.2.1.3). Catalysed by aldehyde dehydrogenase (NAD+): geoB_4 (MPHLCCUG_04875), ald_4 (MPHLCCUG_02541), calB_1 (MPHLCCUG_00064), ald_2 (MPHLCCUG_00852), ald_1 (MPHLCCUG_00655), aldA (MPHLCCUG_04190), ald_5 (MPHLCCUG_02616), geoB_2 (MPHLCCUG_02317), MPHLCCUG_02135, ald_3 (MPHLCCUG_02176), geoB_1 (MPHLCCUG_01566), MPHLCCUG_03719.
- D-Glycerate => 2-Phospho-D-glycerate. D-Glycerate + ATP <=> 2-Phospho-D-glycerate + ADP (R08572, EC 2.7.1.165). Catalysed by glycerate 2-kinase: garK (MPHLCCUG_02169).
- Glycerol <=> D-Glyceraldehyde. Glycerol + NADP+ <=> D-Glyceraldehyde + NADPH + H+ (R01041, EC 1.1.1.2). Catalysed by alcohol dehydrogenase (NADP+): adhC2 (MPHLCCUG_01972).

[Compounds on the reference map, across all species]
UDP-glucose; Acyl-CoA; sn-Glycerol 3-phosphate; D-Glucose 1-phosphate; Glycerone phosphate; Glycerol; Fatty acid; Acyl-[acyl-carrier protein]; Glycerone; 3-Phospho-D-glycerate; D-Glycerate; Phosphatidate; Triacylglycerol; D-Glyceraldehyde; 2-Phospho-D-glycerate; 1,2-Diacyl-sn-glycerol; 1-Acyl-sn-glycerol 3-phosphate; 3-Hydroxypropanal; 1-Acylglycerol; Acyl phosphate; Propane-1,3-diol; 1,2-Diacyl-3-beta-D-galactosyl-sn-glycerol; 3-D-Glucosyl-1,2-diacylglycerol; 2-Acyl-3-O-(beta-D-galactosyl)-sn-glycerol; 1,2-Diacyl-3-[3-(alpha-D-N-acetylneuraminyl)-beta-D-galactosyl]-sn-glycerol; 3-beta-D-Galactosyl-sn-glycerol; Digalactosyl-diacylglycerol; Acyl1-monogalactosyl-diacylglycerol; Diglucosyldiacylglycerol; Glycerophosphoglycoglycerolipid; Lipoteichoic acid; 1,2-Diacyl-3-alpha-D-glucosyl-sn-glycerol; alpha-Kojibiosyldiacylglycerol; UDP-6-sulfoquinovose; Sulfoquinovosyldiacylglycerol; Glycerophosphoglycoglycerolipid; Lipoteichoic acid; 1,2-Diacyl-3-O-[beta-D-galactosyl-(1->6)-beta-D-galactosyl]-sn-glycerol

[Related pathways]
- Glycolysis / Gluconeogenesis; Fatty acid degradation; Glycerophospholipid metabolism
